Fluorobenzoate degradation - Sphingomonas morindae
KEGG pathway smor00364
Organism: Sphingomonas morindae (Prokaryotes > Bacteria > Alphaproteobacteria > Sphingomonas)
Projected from a reference pathway through KEGG orthologs, so not all of it need apply to this organism.
Only part of this genome's gene assignments is listed here.
Class: Metabolism > Xenobiotics biodegradation and metabolism

[Reactions]
5-Fluoromuconolactone => 2-Maleylacetate. 5-Fluoromuconolactone + H2O <=> 2-Maleylacetate + Hydrofluoric acid (R08120, EC 3.1.1.45). Catalysed by carboxymethylenebutenolidase: LHA26_02470, LHA26_09030, LHA26_18015.
4-Fluoromuconolactone => 2-Maleylacetate. 4-Fluoromuconolactone + H2O <=> 2-Maleylacetate + Hydrofluoric acid (R08121, EC 3.1.1.45). Catalysed by carboxymethylenebutenolidase: LHA26_02470, LHA26_09030, LHA26_18015.
